Organism: Penicillium nalgiovense. Proteins placed by automatic annotation (unreviewed entries).

Sub-pathway: phosphatidylglycerol from CDP-diacylglycerol
Step 1 of 2: CDP-diacylglycerol--glycerol-3-phosphate 1-phosphatidyltransferase (EC 2.7.8.5). Genes: PENNAL_c0007G03273 (A0A1V6YYW6)
  a CDP-1,2-diacyl-sn-glycerol + sn-glycerol 3-phosphate = a 1,2-diacyl-sn-glycero-3-phospho-(1'-sn-glycero-3'-phosphate) + CMP + H(+) [RHEA:12593]

Pathway: phosphatidylglycerol biosynthesis (phospholipid metabolism) in Penicillium nalgiovense.
